O-Antigen repeat unit biosynthesis - Kangiella profundi
KEGG pathway kpd00542
Organism: Kangiella profundi (Prokaryotes > Bacteria > other Gammaproteobacteria > Kangiella)
The steps and any description are KEGG's general ones. This genome's genes are matched to them by orthology.
Class: Metabolism > Glycan biosynthesis and metabolism

[Genes]
- CW740_04280: hypothetical protein [K02851; EC 2.7.8.33, 2.7.8.35]
